Organism: Rattus norvegicus (translated from human by orthology)
Modification: phosphorylation

Substrates and sites (the sources may list a subunit or partner of the modifying enzyme):
Insr: Tyr1000 [SIGNOR; PMID 10734133]; Tyr1186 [SIGNOR; PMID 10734133]; Tyr1190 [SIGNOR; PMID 10734133]; Tyr1191 [SIGNOR; PMID 10734133]
Kdr: Tyr1171 [SIGNOR; PMID 19136612]

Enzyme: Ptprb